Organism: Fragaria vesca
Source: MapMan bin assignment (PLAZA 5.0)

Genes assigned to this bin (1):
- FvH4_2g04350

MapMan bin: DNA damage response > DNA repair polymerase activities > DNA polymerase kappa (POLK)
Identifier: 14.2.3
Parent bin: DNA damage response > DNA repair polymerase activities
